Organism: Aquitalea aquatica. Proteins placed by automatic annotation (unreviewed entries).

Sub-pathway: CDP-diacylglycerol from sn-glycerol 3-phosphate
Step 3 of 3: phosphatidate cytidylyltransferase (EC 2.7.7.41). Genes: H2Z84_13355 (A0A838Y2A8)
  a 1,2-diacyl-sn-glycero-3-phosphate + CTP + H(+) = a CDP-1,2-diacyl-sn-glycerol + diphosphate [RHEA:16229]

Pathway: CDP-diacylglycerol biosynthesis (phospholipid metabolism) in Aquitalea aquatica.
